Inorganic Ion Transport and Metabolism in Marinomonas spartinae CECT 8886
Subsystem of EMBL GEMs Marinomonas spartinae CECT 8886, a genome-scale metabolic model of Marinomonas spartinae CECT 8886. It holds 39 reactions and 41 genes.
The model file names no subsystems; reactions are grouped by the subsystem or pathway that their identifiers have in BiGG, VMH, KEGG or MetaCyc, so a group may be only a fragment of its pathway.

reaction | equation | compartment | EC | gene rule | PMID
ASR: Arsenate reductase | Arsenate + 2 Reduced glutathione => Arsenite + Oxidized glutathione + H2O | cytosol | 1.20.4.1 | WP_067018062.1 | -
CAt6pp: Calcium / sodium antiporter (1:1) | Calcium [cytosol] + Sodium [periplasm] <=> Sodium [cytosol] + Calcium [periplasm] | several | - | WP_067014837.1 | -
CLt3_2pp: Chloride transport out via proton antiport (2:1) (periplasm) | H+ [cytosol] + 2 Chloride [periplasm] => 2 Chloride [cytosol] + H+ [periplasm] | several | - | WP_067018582.1 | -
CU2tpp: Copper transport in via permease (no H+) | Cu2+ [periplasm] => Cu2+ [cytosol] | several | - | - | -
FDMO4: FMNH2-dependent monooxygenase (butanesulfonate) | Butanesulfonate + Reduced FMN + O2 => Butanal + FMN + H+ + H2O + Sulfite | cytosol | 1.14.14.5 | - | -
FE2abcpp: Iron (II) transport via ABC system (periplasm) | ATP [cytosol] + H2O [cytosol] + Fe2+ [periplasm] => ADP [cytosol] + Fe2+ [cytosol] + H+ [cytosol] + Phosphate [cytosol] | several | - | WP_067012153.1 or WP_067012605.1 | -
FE3DCITabcpp: Iron transport from ferric-dicitrate via ABC system (periplasm) | ATP [cytosol] + H2O [cytosol] + Fe(III)dicitrate [periplasm] => ADP [cytosol] + 2 Citrate [cytosol] + Fe3+ [cytosol] + H+ [cytosol] + Phosphate [cytosol] | several | - | (WP_067012444.1 and WP_067012446.1 and WP_067013004.1) or (WP_067012664.1 and WP_067012666.1 and WP_067012667.1 and WP_083200759.1) or (WP_067012666.1 and WP_067012667.1 and WP_067020077.1 and WP_083200759.1) | -
FEENTERabcpp: Fe-enterobactin transport via ABC system (periplasm) | ATP [cytosol] + H2O [cytosol] + Fe-enterobactin [periplasm] => ADP [cytosol] + Fe-enterobactin [cytosol] + H+ [cytosol] + Phosphate [cytosol] | several | 3.6.3.34 | - | -
FEENTERR3: Fe-enterobactin reduction (Fe(III)-unloading) | 2 Fe-enterobactin + Reduced riboflavin => 2 Enterochelin + 2 Fe2+ + 2 H+ + Riboflavin | cytosol | - | - | -
ENTERES: Enterochelin Esterase | Enterochelin + 3 H2O => 3 2,3-dihydroxybenzoylserine + 3 H+ | cytosol | 3.1.1 | - | -
FEENTERtex: Enterochelin transport (secretion periplasm) | Enterochelin [periplasm] + H+ [periplasm] => H+ [cytosol] + Enterochelin [extracellular space] | several | - | WP_067011488.1 or WP_067016152.1 or WP_067018355.1 | -
FEROXGFER3: Ferrioxamine Fe III reduction and offloading | Reduced riboflavin + 2 Ferrioxamine-G-fe => 2 Fe2+ + 2 H+ + Riboflavin + 2 Ferrioxamine-G | cytosol | - | - | -
MG2tpp: Magnesium (+2) transport in via diffusion | Magnesium [periplasm] => Magnesium [cytosol] | several | - | WP_067012097.1 | -
MG2uabcpp: Magnesium (Mg+2) ABC transporter (ubtake, periplasm) | ATP [cytosol] + H2O [cytosol] + Magnesium [periplasm] => ADP [cytosol] + H+ [cytosol] + Magnesium [cytosol] + Phosphate [cytosol] | several | 3.6.3.2 | WP_067014859.1 | -
MN2t3pp: Manganese (Mn+2) transport out via proton antiport (periplasm) | Mn2+ [cytosol] + H+ [periplasm] => H+ [cytosol] + Mn2+ [periplasm] | several | - | WP_067018566.1 | -
MOBDabcpp: Molybdate transport via ABC system (periplasm) | ATP [cytosol] + H2O [cytosol] + Molybdate [periplasm] => ADP [cytosol] + H+ [cytosol] + Molybdate [cytosol] + Phosphate [cytosol] | several | 3.6.3.29 | WP_067012048.1 and WP_067016014.1 and WP_067016017.1 | -
NAt3_1p5pp: Sodium proton antiporter (H:NA is 1.5) (periplasm) | 2 Sodium [cytosol] + 3 H+ [periplasm] => 3 H+ [cytosol] + 2 Sodium [periplasm] | several | - | WP_067015404.1 | -
NAt3pp: Sodium transport out via proton antiport (cytoplasm to periplasm) | Sodium [cytosol] + H+ [periplasm] => H+ [cytosol] + Sodium [periplasm] | several | - | WP_067014396.1 or WP_067015079.1 or WP_067017520.1 or WP_067019466.1 or WP_083200705.1 | -
NH4tpp: Ammonia reversible transport (periplasm) | Ammonium [periplasm] <=> Ammonium [cytosol] | several | - | WP_067019679.1 (can also be spontaneous) | -
NOtpp: NO transport (diffusion) | Nitric oxide [periplasm] <=> Nitric oxide [cytosol] | several | - | none (spontaneous) | -
O2tpp: O2 transport via diffusion (periplasm) | O2 [periplasm] <=> O2 [cytosol] | several | - | none (spontaneous) | -
PIuabcpp: Phosphate transport via ABC system (uptake, periplasm) | ATP [cytosol] + H2O [cytosol] + Phosphate [periplasm] => ADP [cytosol] + H+ [cytosol] + 2 Phosphate [cytosol] | several | 3.6.3.27 | WP_067018355.1 and WP_067018357.1 and WP_067018557.1 and WP_083200995.1 | -
SALCHS4FEabcpp: Salmochelin S4 Fe III transport via ABC system periplasm | ATP [cytosol] + H2O [cytosol] + Salmochelin-S4-Fe-III [periplasm] => ADP [cytosol] + H+ [cytosol] + Phosphate [cytosol] + Salmochelin-S4-Fe-III [cytosol] | several | - | - | -
SALCHS4FER3: Salmochelin S4 Fe III reduction Fe III unloading | Reduced riboflavin + 2 Salmochelin-S4-Fe-III => 2 Fe2+ + 2 H+ + Riboflavin + 2 Salmochelin-S4 | cytosol | - | - | -
SALCHS4tex: Salmochelin S4 transport secretion periplasm | H+ [periplasm] + Salmochelin-S4 [periplasm] => H+ [cytosol] + Salmochelin-S4 [extracellular space] | several | - | - | -
SULabcpp: Sulfate transport via ABC system (periplasm) | ATP [cytosol] + H2O [cytosol] + Sulfate [periplasm] => ADP [cytosol] + H+ [cytosol] + Phosphate [cytosol] + Sulfate [cytosol] | several | 3.6.3.25 | WP_067012048.1 and WP_067016014.1 and WP_067016017.1 | -
TSULabcpp: Thiosulfate transport via ABC system (periplasm) | ATP [cytosol] + H2O [cytosol] + Thiosulfate [periplasm] => ADP [cytosol] + H+ [cytosol] + Phosphate [cytosol] + Thiosulfate [cytosol] | several | 3.6.3.25 | WP_067012048.1 and WP_067016014.1 and WP_067016017.1 | -
CD2t3pp: Cadmium (Cd+2) transport out via proton antiport (periplasm) | Cadmium [cytosol] + H+ [periplasm] => H+ [cytosol] + Cadmium [periplasm] | several | - | WP_067018566.1 | -
CD2tpp: Cadmium (+2) transport in via permease (no H+) | Cadmium [periplasm] => Cadmium [cytosol] | several | - | - | -
COBALT2abcpp: Cobalt (Co+2) ABC transporter (periplasm) | ATP [cytosol] + Co2+ [cytosol] + H2O [cytosol] => ADP [cytosol] + H+ [cytosol] + Phosphate [cytosol] + Co2+ [periplasm] | several | - | WP_083201072.1 | -
COBALT2tpp: Cobalt transport in via permease (no H+) | Co2+ [periplasm] => Co2+ [cytosol] | several | - | WP_067012097.1 | -
COBALT2t3pp: Cobalt (Co+2) transport out via proton antiport (periplasm) | Co2+ [cytosol] + H+ [periplasm] => H+ [cytosol] + Co2+ [periplasm] | several | - | WP_067018566.1 | -
Kt2pp: Potassium transport in via proton symport (periplasm) | H+ [periplasm] + Potassium [periplasm] => H+ [cytosol] + Potassium [cytosol] | several | - | WP_067011822.1 or WP_067012527.1 or (WP_067011820.1 and WP_067011822.1) | -
Kt3pp: Potassium transport out via proton antiport (periplasm) | Potassium [cytosol] + H+ [periplasm] => H+ [cytosol] + Potassium [periplasm] | several | - | WP_067014396.1 or WP_067015079.1 or WP_067017520.1 or WP_067018903.1 or WP_067019784.1 or WP_083200705.1 | -
NI2t3pp: Nickle (Ni+2) transport out via proton antiport (periplasm) | Nickel [cytosol] + H+ [periplasm] => H+ [cytosol] + Nickel [periplasm] | several | - | WP_067018566.1 | -
NI2tpp: Nickel (+2) transport in via permease (no H+) | Nickel [periplasm] => Nickel [cytosol] | several | - | WP_067012097.1 | -
ZN2abcpp: Zinc (Zn+2) ABC transporter, efflux (periplasm) | ATP [cytosol] + H2O [cytosol] + Zinc [cytosol] => ADP [cytosol] + H+ [cytosol] + Phosphate [cytosol] + Zinc [periplasm] | several | 3.6.3.5 | WP_083201072.1 | -
ZNabcpp: Zinc (Zn+2) transport via ABC system (periplasm) | ATP [cytosol] + H2O [cytosol] + Zinc [periplasm] => ADP [cytosol] + H+ [cytosol] + Phosphate [cytosol] + Zinc [cytosol] | several | 3.6.3.5 | WP_067012244.1 and WP_067012246.1 and WP_067016756.1 | -
ZN2t3pp: Zinc (Zn+2) transport out via proton antiport (periplasm) | Zinc [cytosol] + H+ [periplasm] => H+ [cytosol] + Zinc [periplasm] | several | - | WP_067018566.1 | -

Genes: WP_067018062.1, WP_067014837.1, WP_067018566.1, WP_067018582.1, WP_083201072.1, WP_067012097.1, WP_067012153.1, WP_067012605.1, WP_067012444.1, WP_067012446.1, WP_067013004.1, WP_067012664.1, WP_067012666.1, WP_067012667.1, WP_083200759.1, WP_067020077.1, WP_067011488.1, WP_067016152.1, WP_067018355.1, WP_067011822.1, WP_067012527.1, WP_067011820.1, WP_067014396.1, WP_067015079.1, WP_067017520.1, WP_067018903.1, WP_067019784.1, WP_083200705.1, WP_067014859.1, WP_067012048.1, WP_067016014.1, WP_067016017.1, WP_067015404.1, WP_067019466.1, WP_067019679.1, WP_067018357.1, WP_067018557.1, WP_083200995.1, WP_067012244.1, WP_067012246.1, WP_067016756.1